L-valine biosynthesis in Peteryoungia ipomoeae

Class: Amino-acid biosynthesis. Proteins placed by automatic annotation (unreviewed entries).

Sub-pathway: L-valine from pyruvate
Step 1 of 4: acetolactate synthase (EC 2.2.1.6). Genes: FAA97_01355 (A0A4S8P4A6), ilvN (FAA97_01360, A0A4S8P4F8)
  2 pyruvate + H(+) = (2S)-2-acetolactate + CO2 [RHEA:25249]
Step 2 of 4: ketol-acid reductoisomerase (NADP(+)) (EC 1.1.1.86); ketol-acid reductoisomerase [NAD(P)(+)] (EC 1.1.1.383). Genes: ilvC (FAA97_01455, A0A4S8P4C2)
  (2R)-2,3-dihydroxy-3-methylbutanoate + NADP(+) = (2S)-2-acetolactate + NADPH + H(+) [RHEA:22068]
  (2R,3R)-2,3-dihydroxy-3-methylpentanoate + NADP(+) = (S)-2-ethyl-2-hydroxy-3-oxobutanoate + NADPH + H(+) [RHEA:13493]
Step 3 of 4: dihydroxy-acid dehydratase (EC 4.2.1.9). Genes: ilvD (FAA97_04450, A0A4S8PBI5)
  (2R)-2,3-dihydroxy-3-methylbutanoate = 3-methyl-2-oxobutanoate + H2O [RHEA:24809]
  (2R,3R)-2,3-dihydroxy-3-methylpentanoate = (S)-3-methyl-2-oxopentanoate + H2O [RHEA:27694]
Step 4 of 4: branched-chain-amino-acid transaminase (EC 2.6.1.42). Genes: FAA97_06515 (A0A4S8P2X3)
  L-isoleucine + 2-oxoglutarate = (S)-3-methyl-2-oxopentanoate + L-glutamate [RHEA:24801]
  L-valine + 2-oxoglutarate = 3-methyl-2-oxobutanoate + L-glutamate [RHEA:24813]
  L-leucine + 2-oxoglutarate = 4-methyl-2-oxopentanoate + L-glutamate [RHEA:18321]
